Prostate cancer - Felis catus (domestic cat)
KEGG pathway fca05215
Organism: Felis catus (domestic cat) (Eukaryotes > Animals > Mammals > Carnivora)
The steps and any description are KEGG's general ones. This genome's genes are matched to them by orthology.
Class: Human Diseases > Cancer: specific types

Prostate cancer constitutes a major health problem in Western countries. It is the most frequently diagnosed cancer among men and the second leading cause of male cancer deaths. The identification of key molecular alterations in prostate-cancer cells implicates carcinogen defenses (GSTP1), growth-factor-signaling pathways (NKX3.1, PTEN, and p27), and androgens (AR) as critical determinants of the phenotype of prostate-cancer cells. Glutathione S-transferases (GSTP1) are detoxifying enzymes. Cells of prostatic intraepithelial neoplasia, devoid of GSTP1, undergo genomic damage mediated by carcinogens. NKX3.1, PTEN, and p27 regulate the growth and survival of prostate cells in the normal prostate. Inadequate levels of PTEN and NKX3.1 lead to a reduction in p27 levels and to increased proliferation and decreased apoptosis. Androgen receptor (AR) is a transcription factor that is normally activated by its androgen ligand. During androgen withdrawal therapy, the AR signal transduction pathway also could be activated by amplification of the AR gene, by AR gene mutations, or by altered activity of AR coactivators. Through these mechanisms, tumor cells lead to the emergence of androgen-independent prostate cancer.

[Interactions and regulation (reference wiring, genes placed by orthology)]
GSTP1 has lost its interaction with 2-Amino-1-methyl-6-phenylimidazo[4,5-b]pyridine.
CDKN1B has lost its interaction with the complex of CDK2 + CCNE2/CCNE1.
The complex of CDK2 + CCNE2/CCNE1 phosphorylates RB1.
PTEN has lost its interaction with Phosphatidylinositol-3,4,5-trisphosphate.
NKX3-1 has lost its interaction with AKT2/AKT1/AKT3.
AKT2/AKT1/AKT3 activates MDM2, CHUK/IKBKB/IKBKG and MTOR by phosphorylation.
AKT2/AKT1/AKT3 inhibits CASP9, BAD, FOXO1, CDKN1A, CDKN1B and GSK3B by phosphorylation.
CHUK/IKBKB/IKBKG phosphorylates NFKBIA.
MDM2 inhibits TP53.
GSK3B inhibits ATF4 group (ATF4, CREB5, CREB3L1, CREB3L3, CREB3, CREB3L2, CREB3L4) and CTNNB1 by phosphorylation.
ATF4 group inhibits EP300/CREBBP.
EP300/CREBBP has lost its interaction with TP53.
CTNNB1 inhibits EP300/CREBBP.
CTNNB1 activates TCF7 group (TCF7, TCF7L1, TCF7L2, LEF1).
TCF7 group induces expression of CCND1.
E2F1/E2F2/E2F3 dissociates from RB1.
EGF group (EGF, PDGFA, PDGFB, INS, PDGFD, PDGFC, IGF1, TGFA) activates EGFR group (EGFR, FGFR1, PDGFRA, ERBB2, INSRR, IGF1R, PDGFRB, FGFR2).
EGFR group activates PIK3CB group (PIK3CB, PIK3CD, PIK3CA, PIK3R1, PIK3R3, PIK3R2) and GRB2.
PIK3CB group activates PDPK1 and AKT2/AKT1/AKT3 via Phosphatidylinositol-3,4,5-trisphosphate.
PDPK1 activates AKT2/AKT1/AKT3 by phosphorylation.
GRB2 activates SOS2/SOS1.
SOS2/SOS1 activates HRAS/KRAS/NRAS.
HRAS/KRAS/NRAS activates BRAF/RAF1/ARAF.
BRAF/RAF1/ARAF activates MAP2K1/MAP2K2 by phosphorylation.
MAP2K1/MAP2K2 activates MAPK1/MAPK3 by phosphorylation.
MAPK1/MAPK3 acts indirectly on AR.
NFKB1/RELA dissociates from NFKBIA.
NFKB1/RELA induces expression of BCL2.
Dihydrotestosterone activates the complex of AR + HSP90AA1/HSP90AB1/HSP90B1.
The complex of AR + HSP90AA1/HSP90AB1/HSP90B1 activates AR.
Testosterone activates the complex of AR + HSP90AA1/HSP90AB1/HSP90B1.
Progesterone/Flutamide/Estradiol-17beta activates the complex of AR + HSP90AA1/HSP90AB1/HSP90B1.

[Genes]
PIK3CB (101091892): LOW QUALITY PROTEIN: phosphatidylinositol 4,5-bisphosphate 3-kinase catalytic subunit beta isoform [K00922; EC 2.7.1.153]
PIK3CD (101094274): phosphatidylinositol 4,5-bisphosphate 3-kinase catalytic subunit delta isoform isoform X1 [K00922; EC 2.7.1.153]
PIK3CA (101097413): phosphatidylinositol 4,5-bisphosphate 3-kinase catalytic subunit alpha isoform [K00922; EC 2.7.1.153]
PTEN (101091813): phosphatidylinositol 3,4,5-trisphosphate 3-phosphatase and dual-specificity protein phosphatase PTEN isoform X1 [K01110; EC 3.1.3.16, 3.1.3.48, 3.1.3.67]
PLAT (101100299): tissue-type plasminogen activator [K01343; EC 3.4.21.68]
PLAU (101098338): urokinase-type plasminogen activator [K01348; EC 3.4.21.73]
101081492: stromelysin-1 [K01394; EC 3.4.24.17]
MMP9 (101084185): matrix metalloproteinase-9 [K01403; EC 3.4.24.35]
CTNNB1 (101097342): catenin beta-1 isoform X1 [K02105]
BAD (768269): bcl2-associated agonist of cell death [K02158]
BCL2 (493934): apoptosis regulator Bcl-2 [K02161]
CDK2 (101093368): cyclin-dependent kinase 2 isoform X2 [K02206; EC 2.7.11.22]
NFKB1 (100142683): nuclear factor NF-kappa-B p105 subunit isoform X1 [K02580]
TCF7 (101098768): transcription factor 7 isoform X1 [K02620]
PIK3R1 (100271864): phosphatidylinositol 3-kinase regulatory subunit alpha isoform X3 [K02649]
PIK3R3 (101093286): phosphatidylinositol 3-kinase regulatory subunit gamma isoform X1 [K02649]
PIK3R2 (101093586): phosphatidylinositol 3-kinase regulatory subunit beta [K02649]
HRAS (751103): GTPase HRas isoform X1 [K02833]
GSK3B (101081660): glycogen synthase kinase-3 beta isoform X2 [K03083; EC 2.7.11.26]
SOS2 (101088847): LOW QUALITY PROTEIN: son of sevenless homolog 2 [K03099]
SOS1 (101098862): son of sevenless homolog 1 isoform X1 [K03099]
HSP90AA1 (101094857): heat shock protein HSP 90-alpha [K04079]
HSP90AB1 (101095825): LOW QUALITY PROTEIN: heat shock protein HSP 90-beta [K04079]
EGF (493978): pro-epidermal growth factor precursor [K04357]
PDGFA (101087287): platelet-derived growth factor subunit A isoform X1 [K04359]
EGFR (100510799): epidermal growth factor receptor isoform X1 [K04361; EC 2.7.10.1]
FGFR1 (101086055): fibroblast growth factor receptor 1 isoform X3 [K04362; EC 2.7.10.1]
PDGFRA (101090765): platelet-derived growth factor receptor alpha [K04363; EC 2.7.10.1]
GRB2 (101099916): growth factor receptor-bound protein 2 isoform X1 [K04364]
BRAF (101092346): serine/threonine-protein kinase B-raf isoform X4 [K04365; EC 2.7.11.1]
RAF1 (101096047): RAF proto-oncogene serine/threonine-protein kinase isoform X2 [K04366; EC 2.7.11.1]
MAP2K1 (101081387): dual specificity mitogen-activated protein kinase kinase 1 isoform X2 [K04368; EC 2.7.12.2]
MAP2K2 (101100281): dual specificity mitogen-activated protein kinase kinase 2 isoform X1 [K04369; EC 2.7.12.2]
MAPK1 (101087614): mitogen-activated protein kinase 1 [K04371; EC 2.7.11.24]
MAPK3 (101087958): mitogen-activated protein kinase 3 [K04371; EC 2.7.11.24]
ATF4 (101084297): cyclic AMP-dependent transcription factor ATF-4 [K04374]
IL1R2 (101080961): interleukin-1 receptor type 2 isoform X2 [K04387]
CASP9 (768260): caspase-9 isoform X1 [K04399; EC 3.4.22.62]
TP53 (493847): cellular tumor antigen p53 [K04451]
AKT2 (100499544): RAC-beta serine/threonine-protein kinase isoform X1 [K04456; EC 2.7.11.1]
AKT1 (101087931): RAC-alpha serine/threonine-protein kinase [K04456; EC 2.7.11.1]
AKT3 (101092818): RAC-gamma serine/threonine-protein kinase isoform X2 [K04456; EC 2.7.11.1]
CHUK (101095617): inhibitor of nuclear factor kappa-B kinase subunit alpha isoform X1 [K04467; EC 2.7.11.10]
TCF7L1 (101089850): transcription factor 7-like 1 isoform X1 [K04490]
TCF7L2 (101095618): transcription factor 7-like 2 isoform X1 [K04491]
LEF1 (101088077): lymphoid enhancer-binding factor 1 isoform X2 [K04492]
EP300 (101088344): histone acetyltransferase p300 [K04498; EC 2.3.1.48]
CREBBP (101094471): CREB-binding protein isoform X1 [K04498; EC 2.3.1.48]
CCND1 (100037407): G1/S-specific cyclin-D1 [K04503]
INS (493804): insulin precursor [K04526]
GRM1 (101094104): metabotropic glutamate receptor 1 isoform X2 [K04603]
GRM5 (101091895): metabotropic glutamate receptor 5 isoform X1 [K04604]
NFKBIA (101090622): NF-kappa-B inhibitor alpha [K04734]
RELA (101096604): transcription factor p65 [K04735]
ERBB2 (751824): receptor tyrosine-protein kinase erbB-2 precursor [K05083; EC 2.7.10.1]
INSRR (101081861): insulin receptor-related receptor [K05086; EC 2.7.10.1]
IGF1R (100500937): insulin-like growth factor 1 receptor isoform X1 [K05087; EC 2.7.10.1]
PDGFRB (101084600): platelet-derived growth factor receptor beta isoform X1 [K05089; EC 2.7.10.1]
FGFR2 (101095198): fibroblast growth factor receptor 2 isoform X6 [K05093; EC 2.7.10.1]
PDGFD (101084984): platelet-derived growth factor D isoform X1 [K05450]
PDGFC (101088742): LOW QUALITY PROTEIN: platelet-derived growth factor C [K05450]
IGF1 (101101237): insulin-like growth factor I isoform X3 [K05459]
PDPK1 (101101686): 3-phosphoinositide-dependent protein kinase 1 isoform X2 [K06276; EC 2.7.11.1]
RB1 (101101356): retinoblastoma-associated protein isoform X1 [K06618]
E2F3 (101089768): transcription factor E2F3 isoform X3 [K06620]
CDKN1B (493958): cyclin-dependent kinase inhibitor 1B [K06624]
CDKN1A (493943): cyclin-dependent kinase inhibitor 1 [K06625]
CCNE2 (101085347): LOW QUALITY PROTEIN: G1/S-specific cyclin-E2 [K06626]
CCNE1 (101086192): G1/S-specific cyclin-E1 [K06626]
MDM2 (493939): E3 ubiquitin-protein ligase Mdm2 [K06643; EC 2.3.2.27]
FOXO1 (101096628): forkhead box protein O1 [K07201]
MTOR (101098152): serine/threonine-protein kinase mTOR isoform X1 [K07203; EC 2.7.11.1]
IKBKB (100142682): inhibitor of nuclear factor kappa-B kinase subunit beta isoform X2 [K07209; EC 2.7.11.10]
IKBKG (101086544): NF-kappa-B essential modulator isoform X1 [K07210]
KRAS (751104): GTPase KRas [K07827]
NRAS (751105): GTPase NRas [K07828]
AR (101081787): androgen receptor isoform X1 [K08557]
TGFA (101094921): protransforming growth factor alpha isoform X1 [K08774]
ARAF (101089839): serine/threonine-protein kinase A-Raf [K08845; EC 2.7.11.1]
CREB5 (101084784): cyclic AMP-responsive element-binding protein 5 isoform X7 [K09047]
CREB3L1 (101087097): cyclic AMP-responsive element-binding protein 3-like protein 1 [K09048]
CREB3L3 (101089838): cyclic AMP-responsive element-binding protein 3-like protein 3 isoform X1 [K09048]
CREB3 (101093555): cyclic AMP-responsive element-binding protein 3 [K09048]
CREB3L2 (101100293): cyclic AMP-responsive element-binding protein 3-like protein 2 isoform X1 [K09048]
CREB3L4 (101100442): cyclic AMP-responsive element-binding protein 3-like protein 4 isoform X2 [K09048]
ZEB1 (101091377): zinc finger E-box-binding homeobox 1 isoform X1 [K09299]
NKX3-1 (105260486): homeobox protein Nkx-3.1 [K09348]
E2F2 (101098067): transcription factor E2F2 [K09389]
ERG (101099895): transcriptional regulator ERG isoform X4 [K09435]
HSP90B1 (101082249): endoplasmin [K09487]
TMPRSS2 (101096004): transmembrane protease serine 2 [K09633; EC 3.4.21.122]
SRD5A2 (101086898): 3-oxo-5-alpha-steroid 4-dehydrogenase 2 [K12344; EC 1.3.1.22]
FOLR1 (101084221): folate receptor alpha [K13649]
101084733: folate receptor [K13649]
FOLR2 (101095853): folate receptor beta [K13649]
FOLH1B (101089641): putative N-acetylated-alpha-linked acidic dipeptidase isoform X2 [K14592; EC 3.4.17.21]
SLC19A1 (101086247): solute carrier family 19 (folate transporter), member 1 [K14609]
SLC46A1 (101100096): MFS transporter, PCFT/HCP family, solute carrier family 46 (folate transporter), member 1 [K14613]
ETV5 (101101405): ETS translocation variant 5 [K15593]
SPINT1 (101085636): kunitz-type protease inhibitor 1 [K15619]
PDGFB (100135774): platelet-derived growth factor subunit B isoform X4 [K17386]
E2F1 (101098454): transcription factor E2F1 isoform X3 [K17454]
GSTP1 (101082184): glutathione S-transferase P [K23790; EC 2.5.1.18]
